A KEGG organism pathway
Organism: Nitrosomonas eutropha (Prokaryotes > Bacteria > Betaproteobacteria > Nitrosomonas)
The steps and any description are KEGG's general ones. This genome's genes are matched to them by orthology.

## Genes
* Neut_2045: isocitrate dehydrogenase (NADP) [K00031; EC 1.1.1.42]
* Neut_0200: alanine-glyoxylate aminotransferase apoenzyme [K00830; EC 2.6.1.44, 2.6.1.45, 2.6.1.51]
* Neut_0702: AMP-dependent synthetase and ligase [K01897; EC 6.2.1.3]
* Neut_1969: Catalase [K03781; EC 1.11.1.6]
* Neut_1204: Superoxide dismutase [K04564; EC 1.15.1.1]

This pathway is Peroxisome - Nitrosomonas eutropha.
KEGG pathway net04146
Class: Cellular Processes > Transport and catabolism

Peroxisomes are essential organelles that play a key role in redox signalling and lipid homeostasis. They contribute to many crucial metabolic processes such as fatty acid oxidation, biosynthesis of ether lipids and free radical detoxification. The biogenesis of peroxisomes starts with the early peroxins PEX3, PEX16 and PEX19 and proceeds via several steps. The import of membrane proteins into peroxisomes needs PEX19 for recognition, targeting and insertion via docking at PEX3. Matrix proteins in the cytosol are recognized by peroxisomal targeting signals (PTS) and transported to the docking complex at the peroxisomal membrane. Peroxisomes' deficiencies lead to severe and often fatal inherited peroxisomal disorders (PD). PDs are usually classified in two groups. The first group is disorders of peroxisome biogenesis which include Zellweger syndrome, and the second group is single peroxisomal enzyme deficiencies.
